Gut microbiome atlas model msp_0675: Reactions with no subsystem (part 1 of 3)
Organism: Sutterella sp. CAG:521 (metagenomic species pangenome msp_0675)
436 reactions.

- Phosphate + PPi → H2O + Triphosphate in the cytosol. Triphosphate phosphohydrolase (EC 3.6.1.25, 3.6.1.1), no gene assigned.
- ADP + H+ + Triphosphate → ATP + PPi in the cytosol. ATP:polyphosphate phosphotransferase (EC 2.7.4.1), no gene assigned.
- AMP + H+ + Triphosphate ⇌ ADP + PPi in the cytosol. adenylate kinase (Inorganic triphosphate) (EC 2.7.4.3), no gene assigned.
- H2O + Adenosine 3-5-bisphosphate → Phosphate + AMP + H+ in the cytosol. Adenosine 3',5'-bisphosphate 3'(2')-phosphohydrolase (EC 3.1.3.7), no gene assigned.
- NH3 + S-Inosyl-L-homocysteine → H2O + S-Adenosyl-homocysteine + H+ in the cytosol. S-Adenosyl-L-homocysteine aminohydrolase (EC 3.5.4.28), no gene assigned.
- 2 S-Adenosyl-L-methionine + 2 H+ + Uroporphyrin III ⇌ 2 S-Adenosyl-homocysteine + Sirohydrochlorin in the cytosol. S-Adenosyl-L-methionine:uroporphyrin-III C-methyltransferase (EC 2.1.1.107), no gene assigned.
- 2 S-Adenosyl-L-methionine + UroporphyrinogenIII ⇌ 2 S-Adenosyl-homocysteine + 4 H+ + Sirohydrochlorin in the cytosol. uroporphyrinogen methyltransferase (EC 2.1.1.107), no gene assigned.
- Fe2+ + Sirohydrochlorin ⇌ 2 H+ + Siroheme in the cytosol. sirohydrochlorin ferrochelatase, no gene assigned.
- 54.613 H2O + 59.98 ATP + 0.001787 NAD + 4.5e-05 NADH + 0.000335 NADPH + 0.000112 NADP + 0.000168 CoA + 0.01128 NH3 + 0.000223 FAD + 0.000223 Pyridoxal phosphate + 0.000223 S-Adenosyl-L-methionine + 0.000279 Acetyl-CoA + 0.2557 L-Glutamate + 0.000223 Heme + 0.003008 Mn2+ + 0.5953 Glycine + 0.003008 Zn2+ + 0.4991 L-Alanine + 0.2091 GTP + 0.3334 L-Lysine + 0.2342 L-Aspartate + 0.000223 GSH + 0.00376 Sulfate + 0.2874 L-Arginine + 0.1298 CTP + 0.2557 L-Glutamine + 0.2097 L-Serine + 0.000223 TPP + 0.003008 Cu2+ + 0.1493 L-Methionine + 0.1401 UTP + 0.004512 Ca2+ + 0.05523 L-Tryptophan + 0.18 L-Phenylalanine + 0.134 L-Tyrosine + 3.1e-05 Malonyl-CoA + 9.8e-05 Succinyl-CoA + 0.08899 L-Cysteine + 0.000223 Tetrahydrofolate + 0.004512 Cl- + 0.4378 L-Leucine + 0.02481 dATP + 0.03327 Putrescine + 0.0921 L-Histidine + 0.000223 5-10-Methylenetetrahydrofolate + 0.2148 L-Proline + 0.2342 L-Asparagine + 0.003008 Co2+ + 0.4119 L-Valine + 0.2465 L-Threonine + 0.000223 10-Formyltetrahydrofolate + 0.000223 Chorismate + 0.000223 Riboflavin + 0.02561 dGTP + 0.007519 Mg + 0.006744 Spermidine + 0.2823 L-Isoleucine + 0.000223 5-Methyltetrahydrofolate + 0.02561 dCTP + 0.02481 TTP + 0.000223 Siroheme + 5.5e-05 Bactoprenyl diphosphate + 0.006767 Fe2+ + 0.006767 fe3 + 0.001345 two linked disacharide tripeptide murein units (uncrosslinked, middle of chain) + 0.000605 two disacharide linked murein units, tripeptide crosslinked tetrapeptide (A2pm->D-ala) (middle of chain) + 0.005381 two linked disacharide tetrapeptide murein units (uncrosslinked, middle of chain) + 0.005448 two disacharide linked murein units, tetrapeptide corsslinked tetrapeptide (A2pm->D-ala) (middle of chain) + 0.000673 three disacharide linked murein units (tetrapeptide crosslinked tetrapeptide (A2pm->D-ala) & tetrapeptide corsslinked tetrapeptide (A2pm->D-ala)) (middle of chain) → 59.81 ADP + 58.8062 Phosphate + 0.7498 PPi + 59.81 H+ + Biomass in the cytosol. Biomass_Bacteria, no gene assigned.
- H2O + H+ + 2,3-Diaminopropionate → 2 NH3 + Pyruvate in the cytosol. 2,3-Diaminopropionate ammonia-lyase (EC 4.3.1.15), no gene assigned.
- H2O + Cystathionine ⇌ NH3 + Pyruvate + Homocysteine in the cytosol. Cystathionine L-homocysteine-lyase (deaminating) (EC 4.4.1.8), no gene assigned.
- CoA + Pyruvate + Oxidizedferredoxin → CO2 + Acetyl-CoA + H+ + Reducedferredoxin in the cytosol. rxn05938 (EC 1.2.7.1), no gene assigned.
- Acetyl-CoA + Maltose → CoA + Acetyl-maltose in the cytosol. Acetyl-CoA:maltose O-acetyltransferase (EC 2.3.1.79), no gene assigned.
- Acetyl-CoA + Bekanamycin → CoA + H+ + N6'-Acetylkanamycin-B in the cytosol. Acetyl-CoA:kanamycin-B N6'-acetyltransferase (EC 2.3.1.82), no gene assigned.
- CoA + 2-Oxoglutarate + H+ + dTDP-4-acetamido-4,6-dideoxy-D-glucose ⇌ Acetyl-CoA + L-Glutamate + dTDP-4-oxo-6-deoxy-D-glucose in the cytosol. dTDP-4-acetamido-4,6-dideoxy-D-glucose:2-oxoglutarate (EC 2.6.1.33), no gene assigned.
- 14 NADPH + Acetyl-CoA + 20 H+ + 7 Malonyl-CoA → 6 H2O + 14 NADP + 8 CoA + 7 CO2 + Palmitate in the cytosol. KAS8 (EC 2.3.1.41), no gene assigned.
- ATP + H+ + Palmitate + 2-Acyl-sn-glycero-3-phosphoethanolamine (n-C16:0) → PPi + AMP + phosphatidylethanolamine dihexadecanoyl in the cytosol. 2-acyl-glycerophospho-ethanolamine acyltransferase (n-C16:0) (EC 2.3.1.40), no gene assigned.
- 2 H+ + phosphatidylserine dihexadecanoyl ⇌ CO2 + phosphatidylethanolamine dihexadecanoyl in the cytosol. Phosphatidylserine decarboxylase (n-C16:0) (EC 4.1.1.65), no gene assigned.
- ATP + H+ + Palmitate + 2-Acyl-sn-glycero-3-phosphoglycerol hexadecanoyl → PPi + AMP + Phosphatidylglycerol dihexadecanoyl in the cytosol. 2-acyl-glycerophospho-glycerol acyltransferase (n-C16:0) (EC 2.3.1.40), no gene assigned.
- ATP + H+ + Palmitate + ACP ⇌ PPi + AMP + Palmitoyl-ACP in the cytosol. acyl-[acyl-carrier-protein] synthetase  (n-C16:0) (EC 6.2.1.20), no gene assigned.
- H+ + Malonyl-acyl-carrierprotein- + Palmitoyl-ACP → CO2 + ACP + 3-Oxooctadecanoyl-[acyl-carrier protein] in the cytosol. 3-oxoacyl-[acyl-carrier-protein] synthase (n-C18:0) (EC 2.3.1.41), no gene assigned.
- CoA + Myristoyl-ACP ⇌ Myristoyl-CoA + ACP in the cytosol. tetradecanoyl-ACP:[acyl-carrier-protein] transferase (EC 2.3.1.1), no gene assigned.
- 2 NADPH + 3 H+ + Malonyl-CoA + Myristoyl-CoA → H2O + 2 NADP + CoA + CO2 + Palmitoyl-CoA in the cytosol. fatty-acyl-CoA synthase (n-C16:0CoA) (EC 2.3.1.86), no gene assigned.
- 2 NADPH + 3 H+ + Malonyl-CoA + Palmitoyl-CoA → H2O + 2 NADP + CoA + CO2 + strcoa in the cytosol. fatty-acyl-CoA synthase (n-C18:0CoA) (EC 2.3.1.86), no gene assigned.
- strcoa + 1-octadecanoyl-sn-glycerol 3-phosphate → CoA + 1,2-dioctadecanoyl-sn-glycerol 3-phosphate in the cytosol. stearoyl-1-acylglycerol-3-phosphate O-acyltransferase (EC 2.3.1.51), no gene assigned.
- CTP + 1,2-dioctadecanoyl-sn-glycerol 3-phosphate ⇌ PPi + CDP-1,2-dioctadecanoylglycerol in the cytosol. CDP-diacylglycerol synthetase (n-C18:0) (EC 2.7.7.41), no gene assigned.
- Glycerol-3-phosphate + CDP-1,2-dioctadecanoylglycerol ⇌ CMP + Phosphatidylglycerophosphate dioctadecanoyl in the cytosol. Phosphatidylglycerol synthase (n-C18:0) (EC 2.7.8.5), no gene assigned.
- H2O + Phosphatidylglycerophosphate dioctadecanoyl → Phosphate + H+ + Phosphatidylglycerol dioctadecanoyl in the cytosol. phosphatidylglycerol phosphate phosphatase (n-C18:0) (EC 3.1.3.27), no gene assigned.
- L-Serine + CDP-1,2-dioctadecanoylglycerol → CMP + H+ + phosphatidylserine dioctadecanoyl in the cytosol. Phosphatidylserine syntase (n-C18:0) (EC 2.7.8.8), no gene assigned.
- 2 H+ + phosphatidylserine dioctadecanoyl ⇌ CO2 + phosphatidylethanolamine dioctadecanoyl in the cytosol. Phosphatidylserine decarboxylase (n-C18:0) (EC 4.1.1.65), no gene assigned.
- Palmitoyl-CoA + 1-hexadecanoyl-sn-glycerol 3-phosphate → CoA + 1,2-dihexadecanoyl-sn-glycerol 3-phosphate in the cytosol. palmitoyl-1-acylglycerol-3-phosphate O-acyltransferase (EC 2.3.1.51), no gene assigned.
- CTP + 1,2-dihexadecanoyl-sn-glycerol 3-phosphate ⇌ PPi + CDP-1,2-dihexadecanoylglycerol in the cytosol. CDP-diacylglycerol synthetase (n-C16:0) (EC 2.7.7.41), no gene assigned.
- Glycerol-3-phosphate + CDP-1,2-dihexadecanoylglycerol → CMP + Phosphatidylglycerophosphate dihexadecanoyl in the cytosol. Phosphatidylglycerol synthase (n-C16:0) (EC 2.7.8.5), no gene assigned.
- H2O + Phosphatidylglycerophosphate dihexadecanoyl → Phosphate + H+ + Phosphatidylglycerol dihexadecanoyl in the cytosol. phosphatidylglycerol phosphate phosphatase (n-C16:0) (EC 3.1.3.27), no gene assigned.
- L-Serine + CDP-1,2-dihexadecanoylglycerol → CMP + H+ + phosphatidylserine dihexadecanoyl in the cytosol. Phosphatidylserine syntase (n-C16:0) (EC 2.7.8.8), no gene assigned.
- Myristoyl-CoA + 1-tetradecanoyl-sn-glycerol 3-phosphate → CoA + 1,2-ditetradecanoyl-sn-glycerol 3-phosphate in the cytosol. myristoyl-1-acylglycerol-3-phosphate O-acyltransferase (EC 2.3.1.51), no gene assigned.
- CTP + 1,2-ditetradecanoyl-sn-glycerol 3-phosphate ⇌ PPi + CDP-1,2-ditetradecanoylglycerol in the cytosol. CDP-diacylglycerol synthetase (n-C14:0) (EC 2.7.7.41), no gene assigned.
- Glycerol-3-phosphate + CDP-1,2-ditetradecanoylglycerol ⇌ CMP + Phosphatidylglycerophosphate ditetradecanoyl in the cytosol. Phosphatidylglycerol synthase (n-C14:0) (EC 2.7.8.5), no gene assigned.
- H2O + Phosphatidylglycerophosphate ditetradecanoyl → Phosphate + H+ + Phosphatidylglycerol ditetradecanoyl in the cytosol. phosphatidylglycerol phosphate phosphatase (n-C14:0) (EC 3.1.3.27), no gene assigned.
- L-Serine + CDP-1,2-ditetradecanoylglycerol → CMP + H+ + phosphatidylserine ditetradecanoyl in the cytosol. Phosphatidylserine syntase (n-C14:0) (EC 2.7.8.8), no gene assigned.
- 2 H+ + phosphatidylserine ditetradecanoyl ⇌ CO2 + phosphatidylethanolamine ditetradecanoyl in the cytosol. Phosphatidylserine decarboxylase (n-C14:0) (EC 4.1.1.65), no gene assigned.
- ATP + H+ + Myristic acid + ACP ⇌ PPi + AMP + Myristoyl-ACP in the cytosol. acyl-[acyl-carrier-protein] synthetase (n-C14:0) (EC 6.2.1.20), no gene assigned.
- Myristoyl-ACP + 1-tetradecanoyl-sn-glycerol 3-phosphate → ACP + 1,2-ditetradecanoyl-sn-glycerol 3-phosphate in the cytosol. 1-tetradecanoyl-sn-glycerol 3-phosphate O-acyltransferase (n-C14:0) (EC 2.3.1.51), no gene assigned.
- ATP + H+ + ACP + tetradecenoate ⇌ PPi + AMP + Tetradecenoyl-ACP in the cytosol. acyl-[acyl-carrier-protein] synthetase  (n-C14:1) (EC 6.2.1.20), no gene assigned.
- H+ + Malonyl-acyl-carrierprotein- + Tetradecenoyl-ACP → CO2 + ACP + 3-oxo-cis-palm-9-eoyl-[acyl-carrier protein] in the cytosol. 3-oxoacyl-[acyl-carrier-protein] synthase (n-C16:1) (EC 2.3.1.41), no gene assigned.
- ATP + H+ + ACP + hexadecenoate ⇌ PPi + AMP + Hexadecenoyl-ACP in the cytosol. acyl-[acyl-carrier-protein] synthetase  (n-C16:1) (EC 6.2.1.20), no gene assigned.
- H+ + Malonyl-acyl-carrierprotein- + Hexadecenoyl-ACP → CO2 + ACP + 3-oxo-cis-vacc-11-enoyl-[acyl-carrier protein] in the cytosol. 3-oxoacyl-[acyl-carrier-protein] synthase (n-C18:1) (EC 2.3.1.41), no gene assigned.
- ATP + H+ + ACP + octadecenoate → PPi + AMP + Octadecenoyl-ACP in the cytosol. acyl-[acyl-carrier-protein] synthetase  (n-C18:1) (EC 6.2.1.20), no gene assigned.
- Octadecenoyl-ACP + 1-octadec-11-enoyl-sn-glycerol 3-phosphate ⇌ ACP + 1,2-dioctadec-11-enoyl-sn-glycerol 3-phosphate in the cytosol. 1-octadec-7-enoyl-sn-glycerol 3-phosphate O-acyltransferase (n-C18:1) (EC 2.3.1.51), no gene assigned.
- ATP + H+ + ddca + ACP ⇌ PPi + AMP + Dodecanoyl-ACP in the cytosol. acyl-[acyl-carrier-protein] synthetase  (n-C12:0) (EC 6.2.1.20), no gene assigned.
- Dodecanoyl-ACP + 1-dodecanoyl-sn-glycerol 3-phosphate → ACP + 1,2-didodecanoyl-sn-glycerol 3-phosphate in the cytosol. 1-tetradecanoyl-sn-glycerol 3-phosphate O-acyltransferase (n-C12:0) (EC 2.3.1.51), no gene assigned.
- ATP + H+ + octanoate + ACP ⇌ PPi + AMP + Octanoyl-ACP in the cytosol. acyl-[acyl-carrier-protein] synthetase  (n-C8:0) (EC 6.2.1.20), no gene assigned.
- Tetradecenoyl-ACP + 1-tetradec-7-enoyl-sn-glycerol 3-phosphate ⇌ ACP + 1,2-ditetradec-7-enoyl-sn-glycerol 3-phosphate in the cytosol. 1-tetradec-7-enoyl-sn-glycerol 3-phosphate O-acyltransferase (n-C14:1) (EC 2.3.1.51), no gene assigned.
- 6 NADPH + 9 H+ + 3 Malonyl-acyl-carrierprotein- + Iso-C7:0 ACP ⇌ 3 H2O + 6 NADP + 3 CO2 + 3 ACP + Iso-C13:0 ACP in the cytosol. b-ketoacyl synthetase (Iso-C13:0) (EC 2.3.1.41), no gene assigned.
- 8 NADPH + 12 H+ + 4 Malonyl-acyl-carrierprotein- + Iso-C6:0 ACP ⇌ 4 H2O + 8 NADP + 4 CO2 + 4 ACP + Iso-C14:0 ACP in the cytosol. b-ketoacyl synthetase (Iso-C14:0) (EC 2.3.1.41), no gene assigned.
- 8 NADPH + 12 H+ + 4 Malonyl-acyl-carrierprotein- + Iso-C7:0 ACP ⇌ 4 H2O + 8 NADP + 4 CO2 + 4 ACP + iso-C15:0 ACP in the cytosol. b-ketoacyl synthetase (Iso-C15:0) (EC 2.3.1.41), no gene assigned.
- 10 NADPH + 15 H+ + 5 Malonyl-acyl-carrierprotein- + Fatty Acid (n-C5:0 ACP) ⇌ 5 H2O + 10 NADP + 5 CO2 + 5 ACP + pentadecanoyl-ACP (n-C15:0ACP) in the cytosol. b-ketoacyl synthetase (C15:0) (EC 2.3.1.41), no gene assigned.
- 10 NADPH + 15 H+ + 5 Malonyl-acyl-carrierprotein- + Iso-C6:0 ACP ⇌ 5 H2O + 10 NADP + 5 CO2 + 5 ACP + Iso-C16:0 ACP in the cytosol. b-ketoacyl synthetase (Iso-C16:0) (EC 2.3.1.41), no gene assigned.
- 10 NADPH + 15 H+ + 5 Malonyl-acyl-carrierprotein- + Iso-C7:0 ACP ⇌ 5 H2O + 10 NADP + 5 CO2 + 5 ACP + Iso-C17:0 ACP in the cytosol. b-ketoacyl synthetase (Iso-C17:0) (EC 2.3.1.41), no gene assigned.
- 12 NADPH + 18 H+ + 6 Malonyl-acyl-carrierprotein- + Fatty Acid (n-C5:0 ACP) ⇌ 6 H2O + 12 NADP + 6 CO2 + 6 ACP + heptadecanoyl-ACP (n-C17:0ACP) in the cytosol. b-ketoacyl synthetase (C17:0) (EC 2.3.1.41), no gene assigned.
- CTP + 1,2-ditetradec-7-enoyl-sn-glycerol 3-phosphate ⇌ PPi + CDP-1,2-ditetradec-7-enoylglycerol in the cytosol. CDP-diacylglycerol synthetase (n-C14:1) (EC 2.7.7.41), no gene assigned.
- Glycerol-3-phosphate + CDP-1,2-ditetradec-7-enoylglycerol ⇌ CMP + Phosphatidylglycerophosphate ditetradec-7-enoyl in the cytosol. Phosphatidylglycerol synthase (n-C14:1) (EC 2.7.8.5), no gene assigned.
- H2O + Phosphatidylglycerophosphate ditetradec-7-enoyl → Phosphate + H+ + Phosphatidylglycerol ditetradec-7-enoyl in the cytosol. phosphatidylglycerol phosphate phosphatase (n-C14:1) (EC 3.1.3.27), no gene assigned.
- L-Serine + CDP-1,2-ditetradec-7-enoylglycerol → CMP + H+ + phosphatidylserine ditetradec-7-enoyl in the cytosol. Phosphatidylserine syntase (n-C14:1) (EC 2.7.8.8), no gene assigned.
- 2 H+ + phosphatidylserine ditetradec-7-enoyl ⇌ CO2 + phosphatidylethanolamine ditetradec-7-enoyl in the cytosol. Phosphatidylserine decarboxylase (n-C14:1) (EC 4.1.1.65), no gene assigned.
- CTP + 1,2-didodecanoyl-sn-glycerol 3-phosphate ⇌ PPi + CDP-1,2-didodecanoylglycerol in the cytosol. CDP-diacylglycerol synthetase (n-C12:0) (EC 2.7.7.41), no gene assigned.
- Glycerol-3-phosphate + CDP-1,2-didodecanoylglycerol ⇌ CMP + Phosphatidylglycerophosphate didodecanoyl in the cytosol. Phosphatidylglycerol synthase (n-C12:0) (EC 2.7.8.5), no gene assigned.
- H2O + Phosphatidylglycerophosphate didodecanoyl → Phosphate + H+ + Phosphatidylglycerol didodecanoyl in the cytosol. phosphatidylglycerol phosphate phosphatase (n-C14:0) (EC 3.1.3.27), no gene assigned.
- L-Serine + CDP-1,2-didodecanoylglycerol → CMP + H+ + phosphatidylserine didodecanoyl in the cytosol. Phosphatidylserine syntase (n-C12:0) (EC 2.7.8.8), no gene assigned.
- 2 H+ + phosphatidylserine didodecanoyl ⇌ CO2 + phosphatidylethanolamine didodecanoyl in the cytosol. Phosphatidylserine decarboxylase (n-C12:0) (EC 4.1.1.65), no gene assigned.
- CTP + 1,2-dioctadec-11-enoyl-sn-glycerol 3-phosphate ⇌ PPi + CDP-1,2-dioctadec-11-enoylglycerol in the cytosol. CDP-diacylglycerol synthetase (n-C18:1) (EC 2.7.7.41), no gene assigned.
- Glycerol-3-phosphate + CDP-1,2-dioctadec-11-enoylglycerol ⇌ CMP + Phosphatidylglycerophosphate dioctadec-11-enoyl in the cytosol. Phosphatidylglycerol synthase (n-C18:1) (EC 2.7.8.5), no gene assigned.
- H2O + Phosphatidylglycerophosphate dioctadec-11-enoyl → Phosphate + H+ + Phosphatidylglycerol dioctadec-11-enoyl in the cytosol. phosphatidylglycerol phosphate phosphatase (n-C18:1) (EC 3.1.3.27), no gene assigned.
- L-Serine + CDP-1,2-dioctadec-11-enoylglycerol → CMP + H+ + phosphatidylserine dioctadec-11-enoyl in the cytosol. Phosphatidylserine syntase (n-C18:1) (EC 2.7.8.8), no gene assigned.
- 2 H+ + phosphatidylserine dioctadec-11-enoyl ⇌ CO2 + phosphatidylethanolamine dioctadec-11-enoyl in the cytosol. Phosphatidylserine decarboxylase (n-C18:1) (EC 4.1.1.65), no gene assigned.
- H2O + Octadecenoyl-ACP → H+ + ACP + octadecenoate in the cytosol. fatty-acyl-ACP hydrolase (EC 3.1.2.14), no gene assigned.
- ATP + H+ + octadecenoate + 2-Acyl-sn-glycero-3-phosphoethanolamine octadec-11-enoyl → PPi + AMP + phosphatidylethanolamine dioctadec-11-enoyl in the cytosol. 2-acyl-glycerophospho-ethanolamine acyltransferase (n-C18:1) (EC 2.3.1.40), no gene assigned.
- ATP + H+ + octadecenoate + 2-Acyl-sn-glycero-3-phosphoglycerol octadec-11-enoyl → PPi + AMP + Phosphatidylglycerol dioctadec-11-enoyl in the cytosol. 2-acyl-glycerophospho-glycerol acyltransferase (n-C18:1) (EC 2.3.1.40), no gene assigned.
- ATP + CoA + H+ + octadecenoate → PPi + AMP + Octadecenoyl-CoA in the cytosol. fatty-acid-CoA ligase (octadecenoate transport via vectoral Co-A coupling) (EC 6.2.1.3), no gene assigned.
- NADPH + H+ + 3-oxo-cis-vacc-11-enoyl-[acyl-carrier protein] → NADP + (R)-3-hydroxy-cis-vacc-11-enoyl-[acyl-carrier protein] in the cytosol. 3-oxoacyl-[acyl-carrier-protein] reductase (n-C18:1) (EC 1.1.1.100), no gene assigned.
- Hexadecenoyl-ACP + 1-hexadec-9-enoyl-sn-glycerol 3-phosphate → ACP + 1,2-dihexadec-9-enoyl-sn-glycerol 3-phosphate in the cytosol. 1-hexadec-7-enoyl-sn-glycerol 3-phosphate O-acyltransferase (n-C16:1) (EC 2.3.1.51), no gene assigned.
- CTP + 1,2-dihexadec-9-enoyl-sn-glycerol 3-phosphate ⇌ PPi + CDP-1,2-dihexadec-9-enoylglycerol in the cytosol. CDP-diacylglycerol synthetase (n-C16:1) (EC 2.7.7.41), no gene assigned.
- Glycerol-3-phosphate + CDP-1,2-dihexadec-9-enoylglycerol ⇌ CMP + Phosphatidylglycerophosphate dihexadec-9-enoyl in the cytosol. Phosphatidylglycerol synthase (n-C16:1) (EC 2.7.8.5), no gene assigned.
- H2O + Phosphatidylglycerophosphate dihexadec-9-enoyl → Phosphate + H+ + Phosphatidylglycerol dihexadec-9-enoyl in the cytosol. phosphatidylglycerol phosphate phosphatase (n-C16:1) (EC 3.1.3.27), no gene assigned.
- L-Serine + CDP-1,2-dihexadec-9-enoylglycerol → CMP + H+ + phosphatidylserine dihexadec-9-enoyl in the cytosol. Phosphatidylserine syntase (n-C16:1) (EC 2.7.8.8), no gene assigned.
- 2 H+ + phosphatidylserine dihexadec-9-enoyl ⇌ CO2 + phosphatidylethanolamine dihexadec-9enoyl in the cytosol. Phosphatidylserine decarboxylase (n-C16:1) (EC 4.1.1.65), no gene assigned.
- H2O + Hexadecenoyl-ACP → H+ + ACP + hexadecenoate in the cytosol. fatty-acyl-ACP hydrolase (EC 3.1.2.14), no gene assigned.
- ATP + H+ + hexadecenoate + 2-Acyl-sn-glycero-3-phosphoethanolamine hexadec-9-enoyl → PPi + AMP + phosphatidylethanolamine dihexadec-9enoyl in the cytosol. 2-acyl-glycerophospho-ethanolamine acyltransferase (n-C16:1) (EC 2.3.1.40), no gene assigned.
- ATP + H+ + hexadecenoate + 2-Acyl-sn-glycero-3-phosphoglycerol hexadec-9-enoyl → PPi + AMP + Phosphatidylglycerol dihexadec-9-enoyl in the cytosol. 2-acyl-glycerophospho-glycerol acyltransferase (n-C16:1) (EC 2.3.1.40), no gene assigned.
- ATP + CoA + H+ + hexadecenoate → PPi + AMP + Hexadecenoyl-CoA in the cytosol. fatty-acid-CoA ligase (hexadecenoate transport via vectoral Co-A coupling) (EC 6.2.1.3), no gene assigned.
- NADPH + H+ + 3-oxo-cis-palm-9-eoyl-[acyl-carrier protein] → NADP + (R)-3-hydroxy-cis-palm-9-eoyl-[acyl-carrier protein] in the cytosol. 3-oxoacyl-[acyl-carrier-protein] reductase (n-C16:1) (EC 1.1.1.100), no gene assigned.
- H2O + Tetradecenoyl-ACP → H+ + ACP + tetradecenoate in the cytosol. fatty-acyl-ACP hydrolase (EC 3.1.2.14), no gene assigned.
- ATP + H+ + tetradecenoate + 2-Acyl-sn-glycero-3-phosphoethanolamine tetradec-7-enoyl → PPi + AMP + phosphatidylethanolamine ditetradec-7-enoyl in the cytosol. 2-acyl-glycerophospho-ethanolamine acyltransferase (n-C14:1) (EC 2.3.1.40), no gene assigned.
- ATP + H+ + tetradecenoate + 2-Acyl-sn-glycero-3-phosphoglycerol tetradec-7-enoyl → PPi + AMP + Phosphatidylglycerol ditetradec-7-enoyl in the cytosol. 2-acyl-glycerophospho-glycerol acyltransferase (n-C14:1) (EC 2.3.1.40), no gene assigned.
- ATP + CoA + H+ + tetradecenoate → PPi + AMP + Tetradecenoyl-CoA in the cytosol. fatty-acid-CoA ligase (tetradecenoate transport via vectoral Co-A coupling) (EC 6.2.1.3), no gene assigned.
- NADPH + H+ + 3-Oxooctadecanoyl-[acyl-carrier protein] → NADP + R-3-Hydroxyoctadecanoyl-acyl-carrierprotein- in the cytosol. 3-oxoacyl-[acyl-carrier-protein] reductase (n-C18:0) (EC 1.1.1.100), no gene assigned.
- Palmitoyl-ACP + 1-hexadecanoyl-sn-glycerol 3-phosphate → ACP + 1,2-dihexadecanoyl-sn-glycerol 3-phosphate in the cytosol. 1-hexadecanoyl-sn-glycerol 3-phosphate O-acyltransferase (n-C16:0) (EC 2.3.1.51), no gene assigned.
- 12 NADPH + Acetyl-CoA + 17 H+ + 6 Malonyl-CoA → 5 H2O + 12 NADP + 7 CoA + 6 CO2 + Myristic acid in the cytosol. b-ketoacyl synthetase (n-C14:0) (EC 2.3.1.41), no gene assigned.
- ATP + H+ + Myristic acid + 2-Acyl-sn-glycero-3-phosphoethanolamine tetradecanoyl → PPi + AMP + phosphatidylethanolamine ditetradecanoyl in the cytosol. 2-acyl-glycerophospho-ethanolamine acyltransferase (n-C14:0) (EC 2.3.1.40), no gene assigned.
- ATP + H+ + Myristic acid + 2-Acyl-sn-glycero-3-phosphoglycerol tetradecanoyl → PPi + AMP + Phosphatidylglycerol ditetradecanoyl in the cytosol. 2-acyl-glycerophospho-glycerol acyltransferase (n-C14:0) (EC 2.3.1.40), no gene assigned.
- Acetyl-CoA + Carboxybiotin-carboxyl-carrier protein → Malonyl-CoA + Holo-[carboxylase] in the cytosol. Acetyl-CoA:carbon-dioxide ligase (ADP-forming) (EC 6.4.1.2), no gene assigned.
- 10 NADPH + 14 H+ + 5 Malonyl-CoA + Isobutyryl-CoA → 4 H2O + 10 NADP + 6 CoA + 5 CO2 + fa1 in the cytosol. KAS1 (EC 2.3.1.41), no gene assigned.
- ATP + CoA + H+ + fa1 → PPi + AMP + fa1coa in the cytosol. FACOAL140(ISO) (EC 6.2.1.3), no gene assigned.
- fa1coa + 1-isotetradecanoyl-sn-glycerol 3-phosphate → CoA + 1,2-diisotetradecanoyl-sn-glycerol 3-phosphate in the cytosol. isotetradecanoyl-1-acylglycerol-3-phosphate O-acyltransferase (EC 2.3.1.51), no gene assigned.
- CTP + 1,2-diisotetradecanoyl-sn-glycerol 3-phosphate ⇌ PPi + CDP-1,2-diisotetradecanoylglycerol in the cytosol. isotetradecanoyl-phosphatidate cytidylyltransferase (EC 2.7.7.41), no gene assigned.
- L-Serine + CDP-1,2-diisotetradecanoylglycerol → CMP + H+ + Diisotetradecanoylphosphatidylserine in the cytosol. isotetradecanoyl-CDPdiacylglycerol-serine O-phosphatidyltransferase (EC 2.7.8.8), no gene assigned.
- Glycerol-3-phosphate + CDP-1,2-diisotetradecanoylglycerol → CMP + Diisotetradecanoylphosphatidylglycerophosphate in the cytosol. isotetradecanoyl-CDPdiacylglycerol:sn-glycerol-3-phosphate 3-phosphatidyltransferase (EC 2.7.8.5), no gene assigned.
- H2O + Diisotetradecanoylphosphatidylglycerophosphate → Phosphate + H+ + Diisotetradecanoylphosphatidylglycerol in the cytosol. isotetradecanoyl-Phosphatidylglycerophosphate phosphohydrolase (EC 3.1.3.27), no gene assigned.
- ATP + CoA + H+ + fa1 → PPi + AMP + Iso-C14:0 CoA in the cytosol. fatty-acid--CoA ligase (Iso-C14:0) (EC 6.2.1.3), no gene assigned.
- 12 NADPH + 17 H+ + 6 Malonyl-CoA + Isovaleryl-CoA → 5 H2O + 12 NADP + 7 CoA + 6 CO2 + fa11 in the cytosol. KAS11 (EC 2.3.1.41), no gene assigned.
- ATP + CoA + H+ + fa11 → PPi + AMP + fa11coa in the cytosol. FACOAL170(ISO) (EC 6.2.1.3), no gene assigned.
- fa11coa + 1-isoheptadecanoyl-sn-glycerol 3-phosphate → CoA + 1,2-diisoheptadecanoyl-sn-glycerol 3-phosphate in the cytosol. isoheptadecanoyl-1-acylglycerol-3-phosphate O-acyltransferase (EC 2.3.1.51), no gene assigned.
- CTP + 1,2-diisoheptadecanoyl-sn-glycerol 3-phosphate ⇌ PPi + CDP-1,2-diisoheptadecanoylglycerol in the cytosol. isoheptadecanoyl-phosphatidate cytidylyltransferase (EC 2.7.7.41), no gene assigned.
- L-Serine + CDP-1,2-diisoheptadecanoylglycerol → CMP + H+ + Diisoheptadecanoylphosphatidylserine in the cytosol. isoheptadecanoyl-CDPdiacylglycerol-serine O-phosphatidyltransferase (EC 2.7.8.8), no gene assigned.
- Glycerol-3-phosphate + CDP-1,2-diisoheptadecanoylglycerol → CMP + Diisoheptadecanoylphosphatidylglycerophosphate in the cytosol. isoheptadecanoyl-CDPdiacylglycerol:sn-glycerol-3-phosphate 3-phosphatidyltransferase (EC 2.7.8.5), no gene assigned.
- H2O + Diisoheptadecanoylphosphatidylglycerophosphate → Phosphate + H+ + Diisoheptadecanoylphosphatidylglycerol in the cytosol. isoheptadecanoyl-Phosphatidylglycerophosphate phosphohydrolase (EC 3.1.3.27), no gene assigned.
- ATP + CoA + H+ + fa11 → PPi + AMP + Iso-C17:0 CoA in the cytosol. fatty-acid--CoA ligase (Iso-C17:0) (EC 6.2.1.3), no gene assigned.
- 12 NADPH + 17 H+ + 6 Malonyl-CoA + 2-Methylbutyryl-CoA → 5 H2O + 12 NADP + 7 CoA + 6 CO2 + fa12 in the cytosol. KAS12 (EC 2.3.1.41), no gene assigned.
- ATP + CoA + H+ + fa12 → PPi + AMP + fa12coa in the cytosol. FACOAL170(anteiso) (EC 6.2.1.3), no gene assigned.
- fa12coa + 1-anteisoheptadecanoyl-sn-glycerol 3-phosphate → CoA + 1,2-dianteisoheptadecanoyl-sn-glycerol 3-phosphate in the cytosol. anteisoheptadecanoyl-1-acylglycerol-3-phosphate O-acyltransferase (EC 2.3.1.51), no gene assigned.
- CTP + 1,2-dianteisoheptadecanoyl-sn-glycerol 3-phosphate ⇌ PPi + CDP-1,2-dianteisoheptadecanoylglycerol in the cytosol. anteisoheptadecanoyl-phosphatidate cytidylyltransferase (EC 2.7.7.41), no gene assigned.
- L-Serine + CDP-1,2-dianteisoheptadecanoylglycerol → CMP + H+ + Dianteisoheptadecanoylphosphatidylserine in the cytosol. anteisoheptadecanoyl-CDPdiacylglycerol-serine O-phosphatidyltransferase (EC 2.7.8.8), no gene assigned.
- Glycerol-3-phosphate + CDP-1,2-dianteisoheptadecanoylglycerol → CMP + Dianteisoheptadecanoylphosphatidylglycerophosphate in the cytosol. anteisoheptadecanoyl-CDPdiacylglycerol:sn-glycerol-3-phosphate 3-phosphatidyltransferase (EC 2.7.8.5), no gene assigned.
- H2O + Dianteisoheptadecanoylphosphatidylglycerophosphate → Phosphate + H+ + Dianteisoheptadecanoylphosphatidylglycerol in the cytosol. anteisoheptadecanoyl-Phosphatidylglycerophosphate phosphohydrolase (EC 3.1.3.27), no gene assigned.
- ATP + CoA + H+ + fa12 → PPi + AMP + Anteiso-C17:0 CoA in the cytosol. fatty-acid--CoA ligase (anteiso-C17:0) (EC 6.2.1.3), no gene assigned.
- 10 NADPH + 14 H+ + 5 Malonyl-CoA + Isovaleryl-CoA → 4 H2O + 10 NADP + 6 CoA + 5 CO2 + fa3 in the cytosol. KAS3 (EC 2.3.1.41), no gene assigned.
- ATP + CoA + H+ + fa3 → PPi + AMP + fa3coa in the cytosol. FACOAL150(ISO) (EC 6.2.1.3), no gene assigned.
- fa3coa + 1-isopentadecanoyl-sn-glycerol 3-phosphate → CoA + 1,2-diisopentadecanoyl-sn-glycerol 3-phosphate in the cytosol. isopentadecanoyl-1-acylglycerol-3-phosphate O-acyltransferase (EC 2.3.1.51), no gene assigned.
- CTP + 1,2-diisopentadecanoyl-sn-glycerol 3-phosphate ⇌ PPi + CDP-1,2-diisopentadecanoylglycerol in the cytosol. isopentadecanoyl-phosphatidate cytidylyltransferase (EC 2.7.7.41), no gene assigned.
- L-Serine + CDP-1,2-diisopentadecanoylglycerol → CMP + H+ + Diisopentadecanoylphosphatidylserine in the cytosol. isopentadecanoyl-CDPdiacylglycerol-serine O-phosphatidyltransferase (EC 2.7.8.8), no gene assigned.
- Glycerol-3-phosphate + CDP-1,2-diisopentadecanoylglycerol → CMP + Diisopentadecanoylphosphatidylglycerophosphate in the cytosol. isopentadecanoyl-CDPdiacylglycerol:sn-glycerol-3-phosphate 3-phosphatidyltransferase (EC 2.7.8.5), no gene assigned.
- H2O + Diisopentadecanoylphosphatidylglycerophosphate → Phosphate + H+ + Diisopentadecanoylphosphatidylglycerol in the cytosol. isopentadecanoyl-Phosphatidylglycerophosphate phosphohydrolase (EC 3.1.3.27), no gene assigned.
- ATP + CoA + H+ + fa3 → PPi + AMP + Iso-C15:0 CoA in the cytosol. fatty-acid--CoA ligase (Iso-C15:0) (EC 6.2.1.3), no gene assigned.
- 10 NADPH + 14 H+ + 5 Malonyl-CoA + 2-Methylbutyryl-CoA → 4 H2O + 10 NADP + 6 CoA + 5 CO2 + fa4 in the cytosol. KAS4 (EC 2.3.1.41), no gene assigned.
- ATP + CoA + H+ + fa4 → PPi + AMP + fa4coa in the cytosol. FACOAL150(anteiso) (EC 6.2.1.3), no gene assigned.
- fa4coa + 1-anteisopentadecanoyl-sn-glycerol 3-phosphate → CoA + 1,2-dianteisopentadecanoyl-sn-glycerol 3-phosphate in the cytosol. anteisopentadecanoyl-1-acylglycerol-3-phosphate O-acyltransferase (EC 2.3.1.51), no gene assigned.